Organism: Salinarimonas soli. Proteins placed by automatic annotation (unreviewed entries).

Sub-pathway: S-methyl-5-thio-alpha-D-ribose 1-phosphate from S-methyl-5'-thioadenosine (phosphorylase route)
Step 1 of 1: S-methyl-5'-thioadenosine phosphorylase (EC 2.4.2.28). Genes: mtnP (F0L46_13540, A0A5B2VCE1)
  S-methyl-5'-thioadenosine + phosphate = 5-(methylsulfanyl)-alpha-D-ribose 1-phosphate + adenine [RHEA:11852]

Sub-pathway: L-methionine from S-methyl-5-thio-alpha-D-ribose 1-phosphate
Step 1 of 6: S-methyl-5-thioribose-1-phosphate isomerase (EC 5.3.1.23). Genes: mtnA (F0L46_24175, A0A5B2V6G2)
  5-(methylsulfanyl)-alpha-D-ribose 1-phosphate = 5-(methylsulfanyl)-D-ribulose 1-phosphate [RHEA:19989]
  5-deoxy-alpha-D-ribose 1-phosphate = 5-deoxy-D-ribulose 1-phosphate [RHEA:61296]

Pathway: L-methionine biosynthesis via salvage pathway (amino-acid biosynthesis) in Salinarimonas soli.
